Glutamate metabolism in Klebsiella oxytoca CAV1099
Subsystem of AGORA2 Klebsiella oxytoca CAV1099, a genome-scale metabolic model of Klebsiella oxytoca CAV1099, version 2.01. It holds 10 reactions and 13 genes.
Reactions are grouped by the subsystem they have in other AGORA2 strains.

1. glutamate racemase, EC 5.1.1.3
   D-Glutamate <=> L-glutamate  (cytoplasm)
   Genes: Klebsiella_oxytoca_CAV1099__.RAST.CDS.3326

2. 4-aminobutyrate transaminase, EC 2.6.1.19
   4-Aminobutanoate + 2-Oxoglutarate <=> L-glutamate + Succinic semialdehyde  (cytoplasm)
   Genes: Klebsiella_oxytoca_CAV1099__.RAST.CDS.3860

3. L-Alanine Transaminase, EC 2.6.1.2
   2-Oxoglutarate + L-alanine <=> L-glutamate + Pyruvate  (cytoplasm)

4. Glutamine Synthetase, EC 6.3.1.2
   ATP + L-glutamate + Ammonium => ADP + L-glutamine + proton + hydrogenphosphate  (cytoplasm)
   Genes: Klebsiella_oxytoca_CAV1099__.RAST.CDS.3473

5. glutaminase, EC 1.4.1.13, 1.4.7.1, 3.5.1.2, 3.5.1.38, 4.3.3.6, 6.3.4.2, 6.3.5.2, 6.3.5.4, 6.3.5.5
   L-glutamine + Water => L-glutamate + Ammonium  (cytoplasm)
   Genes: Klebsiella_oxytoca_CAV1099__.RAST.CDS.398 or Klebsiella_oxytoca_CAV1099__.RAST.CDS.1694

6. glutamate dehydrogenase (NAD), EC 1.4.1.4
   L-glutamate + Water + Nicotinamide adenine dinucleotide => 2-Oxoglutarate + proton + Nicotinamide adenine dinucleotide - reduced + Ammonium  (cytoplasm)
   Genes: Klebsiella_oxytoca_CAV1099__.RAST.CDS.819

7. glutamate dehydrogenase (NADP), EC 1.4.1.4
   L-glutamate + Water + Nicotinamide adenine dinucleotide phosphate <=> 2-Oxoglutarate + proton + Nicotinamide adenine dinucleotide phosphate - reduced + Ammonium  (cytoplasm)
   Genes: Klebsiella_oxytoca_CAV1099__.RAST.CDS.819 or Klebsiella_oxytoca_CAV1099__.RAST.CDS.1089

8. L-Glutamate:NADP+ oxidoreductase (transaminating), EC 1.4.1.13
   2 L-glutamate + Nicotinamide adenine dinucleotide phosphate <=> 2-Oxoglutarate + L-glutamine + proton + Nicotinamide adenine dinucleotide phosphate - reduced  (cytoplasm)
   Genes: (Klebsiella_oxytoca_CAV1099__.RAST.CDS.4066 or Klebsiella_oxytoca_CAV1099__.RAST.CDS.6069 or Klebsiella_oxytoca_CAV1099__.RAST.CDS.5160) and (Klebsiella_oxytoca_CAV1099__.RAST.CDS.6312 or Klebsiella_oxytoca_CAV1099__.RAST.CDS.4067)

9. 1-pyrroline-5-carboxylate dehydrogenase, EC 1.5.1.12
   1-Pyrroline-5-carboxylate + 2 Water + Nicotinamide adenine dinucleotide => L-glutamate + proton + Nicotinamide adenine dinucleotide - reduced  (cytoplasm)
   Genes: Klebsiella_oxytoca_CAV1099__.RAST.CDS.1297

10. 1-pyrroline-5-carboxylate dehydrogenase, EC 1.5.1.12
   L-Glutamate 5-semialdehyde + Water + Nicotinamide adenine dinucleotide => L-glutamate + 2 proton + Nicotinamide adenine dinucleotide - reduced  (cytoplasm)
   Genes: Klebsiella_oxytoca_CAV1099__.RAST.CDS.1297